N-acetylneuraminate metabolism in Agromyces bracchium

Class: Amino-sugar metabolism. Proteins placed by automatic annotation (unreviewed entries).

Member: N-acylneuraminate cytidylyltransferase (EC 2.7.7.43). Genes: GJ743_03910 (A0A6I3M3V1)
  an N-acylneuraminate + CTP = a CMP-N-acyl-beta-neuraminate + diphosphate [RHEA:11344]
